Organism: Daucus carota
Source: MapMan bin assignment (PLAZA 5.0)

Genes assigned to this bin (4):
DCAR_006891, DCAR_015924, DCAR_019512, DCAR_020963

MapMan bin: Lipid metabolism > glycerolipid biosynthesis > phosphatidylethanolamine > lyso-phosphatidylethanolamine acyltransferase (LPEAT)
Identifier: 5.2.4.4
Parent bin: Lipid metabolism > glycerolipid biosynthesis > phosphatidylethanolamine
